Organism: Rattus norvegicus

Inferred computationally, by protein orthology, from the curated human pathway; names of forms and residue numbers follow that pathway's proteins.

Steps, following the curated links (steps without a link are placed after those that make their inputs):

Step 1. cholesterol(in) = cholesterol(out)
Inputs: STARD3:STARD3NL, STARD4,6:CHOL [cytosol]
Outputs: STARD3:STARD3NL, STARD4,6 [cytosol] + CHOL [mitochondrial inner membrane]
Catalyst: STAR [mitochondrial intermembrane space], molecular carrier activity
Where:
  STARD3:STARD3NL, STARD4,6:CHOL = complex of STARD3:STARD3NL, STARD4,6, CHOL
  STARD3:STARD3NL, STARD4,6 = any of STARD3:STARD3NL, STARD4, STARD6
  STARD3:STARD3NL = complex of A0A8I6AB58, Q5U2T5
  CHOL = cholesterol
References, PMID: 16709157, 11181954, 12011452, 25542846, 16973755, 8948562
Next: step 3

Step 2. TSPO:BZRAP1 transports CHOL from outer mitochondrial membrane to inner mitochondrial membrane
Inputs: CHOL [mitochondrial outer membrane]
Outputs: CHOL [mitochondrial inner membrane]
Catalyst: TSPO:BZRAP1 [mitochondrial outer membrane], cholesterol transfer activity (active unit: TSPO)
Where:
  TSPO:BZRAP1 = complex of TSPO, Tspoap1
References, PMID: 3001071, 8307574, 25818881, 2981667, 9915832
Next: step 3

Step 3. Oxidation of cholesterol
Inputs: O2 [mitochondrial matrix] + H+ [mitochondrial matrix] + CHOL [mitochondrial inner membrane] + NADPH [mitochondrial matrix]
Outputs: H2O [mitochondrial matrix] + 22b-HCHOL [mitochondrial inner membrane] + NADP+ [mitochondrial matrix]
Catalyst: CYP11A1:FDXR:FDX1,FDX1L (red.) [mitochondrial matrix], cholesterol monooxygenase (side-chain-cleaving) activity (active unit: Cyp11a1) (EC 1.14.15.6)
Where:
  22b-HCHOL = (22S)-22-hydroxycholesterol
  CYP11A1:FDXR:FDX1,FDX1L (red.) = complex of Reduced Ferredoxin, Cyp11a1, FDXR
  Reduced Ferredoxin = any of FDX1 (red.), FDX2 (reduced)
  FDX1 (red.) = complex of FDX1, (2Fe-2S)(1+)
  (2Fe-2S)(1+) = di-mu-sulfido-diiron(1+)
  FDX2 (reduced) = complex of FDX2, (2Fe-2S)(1+)
References, PMID: 3024157, 9578606
Next: step 4

Step 4. Oxidation of 22beta-hydroxycholesterol to 20alpha,22beta-hydroxycholesterol
Inputs: O2 [mitochondrial matrix] + 22b-HCHOL [mitochondrial inner membrane] + H+ [mitochondrial matrix] + NADPH [mitochondrial matrix]
Outputs: H2O [mitochondrial matrix] + 20a,22b-DHCHOL [mitochondrial inner membrane] + NADP+ [mitochondrial matrix]
Catalyst: CYP11A1:FDXR:FDX1,FDX1L (red.) [mitochondrial matrix], cholesterol monooxygenase (side-chain-cleaving) activity (active unit: Cyp11a1) (EC 1.14.15.6)
Where:
  20a,22b-DHCHOL = (20R,22R)-20,22-dihydroxycholesterol
References, PMID: 3024157, 9578606
Next: step 5

Step 5. CYP11A1 cleaves 20a,22b-DHCHOL
Inputs: O2 [mitochondrial matrix] + 2 CYP11A1:FDXR:FDX1,FDX1L (red.) [mitochondrial matrix] + 2 H+ [mitochondrial matrix] + 20a,22b-DHCHOL [mitochondrial inner membrane] + 2 NADPH [mitochondrial matrix]
Outputs: 2 H2O [mitochondrial matrix] + PREG [mitochondrial matrix] + ISCAL [mitochondrial matrix] + 2 CYP11A1:FDXR:FDX1,FDX1L (ox.) [mitochondrial matrix] + 2 NADP+ [mitochondrial matrix]
Catalyst: CYP11A1:FDXR:FDX1,FDX1L (red.) [mitochondrial matrix], cholesterol monooxygenase (side-chain-cleaving) activity (active unit: Cyp11a1) (EC 1.14.15.6)
Where:
  PREG = pregnenolone
  ISCAL = 4-methylpentanal
  CYP11A1:FDXR:FDX1,FDX1L (ox.) = complex of Cyp11a1, FDXR, Oxidized Ferredoxin
  Oxidized Ferredoxin = any of FDX1 (ox.), FDX2 (oxidized)
  FDX1 (ox.) = complex of FDX1, (2Fe-2S)2+
  (2Fe-2S)2+ = di-mu-sulfido-diiron(2+)
  FDX2 (oxidized) = complex of FDX2, (2Fe-2S)2+
References, PMID: 21636783, 3024157, 9578606

Step 6. Reduction of isocaproaldehyde to 4-methylpentan-1-ol
Inputs: ISCAL + NADPH + H+
Outputs: MePeOH + NADP+
Compartment: cytosol
Catalyst: AKR1B1, aldose reductase (NADPH) activity (EC 1.1.1.21)
Where:
  MePeOH = 4-methylpentan-1-ol
References, PMID: 15181092, 8645003

Members (12): A0A8I6AB58, Akr1b1, Cyp11a1, Fdx1, Fdx2, Fdxr, Q5U2T5, Star, Stard4, Stard6, Tspo, Tspoap1

Pathway: Pregnenolone biosynthesis
Reactome R-RNO-196108; GO: C21-steroid hormone biosynthetic process (GO:0006700)

Part of: Metabolism of steroid hormones

References, PMID: 11181954, 15583024